One subsystem of AGORA2 Enterobacter aerogenes ERR2221162, a genome-scale metabolic model of Enterobacter aerogenes ERR2221162, version 2.01: 191 reactions and 27 genes (part 2 of 2).

- CTP + H+ + 1,2-dianteisoheptadecanoyl-sn-glycerol 3-phosphate (14-methyl-hexadecanoyl, anteiso-C17) -> CDP-1,2-dianteisoheptadecanoylglycerol (14-methyl-hexadecanoyl, anteiso-C17) + Diphosphate in the cytosol. anteisoheptadecanoyl-phosphatidate cytidylyltransferase (EC 2.7.7.41), encoded by ERR2221162.contigs.RAST.CDS.1395.
- CDP-1,2-dianteisoheptadecanoylglycerol (14-methyl-hexadecanoyl, anteiso-C17) + Glycerol 3-phosphate -> CMP + H+ + Phosphatidylglycerophosphate (14-methyl-hexadecanoyl, anteiso-C17) in the cytosol. anteisoheptadecanoyl-CDPdiacylglycerolsn-glycerol-3-phosphate 3-phosphatidyltransferase (EC 2.7.8.5), encoded by ERR2221162.contigs.RAST.CDS.1033.
- H2O + Phosphatidylglycerophosphate (14-methyl-hexadecanoyl, anteiso-C17) -> Phosphatidylglycerol (14-methyl-hexadecanoyl, anteiso-C17) + phosphate in the cytosol. anteisoheptadecanoyl-Phosphatidylglycerophosphate phosphohydrolase (EC 3.1.3.27), encoded by ERR2221162.contigs.RAST.CDS.1326 or ERR2221162.contigs.RAST.CDS.3623.
- CDP-1,2-dianteisoheptadecanoylglycerol (14-methyl-hexadecanoyl, anteiso-C17) + L-serine -> CMP + H+ + Phosphatidylserine (14-methyl-hexadecanoyl, anteiso-C17) in the cytosol. anteisoheptadecanoyl-CDPdiacylglycerol-serine O-phosphatidyltransferase (EC 2.7.8.8), encoded by ERR2221162.contigs.RAST.CDS.1872.
- H+ + Phosphatidylserine (14-methyl-hexadecanoyl, anteiso-C17) -> CO2 + Phosphatidylethanolamine (14-methyl-hexadecanoyl, anteiso-C17) in the cytosol. anteisoheptadecanoyl-phosphatidylserine decarboxylase (EC 4.1.1.65), encoded by ERR2221162.contigs.RAST.CDS.2986.
- Glycerol 3-phosphate + H+ + fa1coa,Iso-C14:0 CoA Isotetradecanoyl-CoA -> 1-isotetradecanoyl-sn-glycerol 3-phosphate (12-methyl-tridecanoyl, iso-C14) + CoA in the cytosol. isotetradecanoyl-glycerol-3-phosphate O-acyltransferase (EC 2.3.1.15), encoded by ERR2221162.contigs.RAST.CDS.474 or (ERR2221162.contigs.RAST.CDS.2140 and ERR2221162.contigs.RAST.CDS.781).
- 1-isotetradecanoyl-sn-glycerol 3-phosphate (12-methyl-tridecanoyl, iso-C14) + fa1coa,Iso-C14:0 CoA Isotetradecanoyl-CoA -> CoA + H+ + 1,2-diisotetradecanoyl-sn-glycerol 3-phosphate (12-methyl-tridecanoyl, iso-C14) in the cytosol. isotetradecanoyl-1-acylglycerol-3-phosphate O-acyltransferase (EC 2.3.1.51), encoded by ERR2221162.contigs.RAST.CDS.742.
- CTP + H+ + 1,2-diisotetradecanoyl-sn-glycerol 3-phosphate (12-methyl-tridecanoyl, iso-C14) -> CDP-1,2-diisotetradecanoylglycerol (12-methyl-tridecanoyl, iso-C14) + Diphosphate in the cytosol. isotetradecanoyl-phosphatidate cytidylyltransferase (EC 2.7.7.41), encoded by ERR2221162.contigs.RAST.CDS.1395.
- CDP-1,2-diisotetradecanoylglycerol (12-methyl-tridecanoyl, iso-C14) + Glycerol 3-phosphate -> CMP + H+ + Phosphatidylglycerophosphate (12-methyltridecanoyl, iso-C14) in the cytosol. isotetradecanoyl-CDPdiacylglycerolsn-glycerol-3-phosphate 3-phosphatidyltransferase (EC 2.7.8.5), encoded by ERR2221162.contigs.RAST.CDS.1033.
- H2O + Phosphatidylglycerophosphate (12-methyltridecanoyl, iso-C14) -> Phosphatidylglycerol (12-methyltridecanoyl, iso-C14) + phosphate in the cytosol. isotetradecanoyl-Phosphatidylglycerophosphate phosphohydrolase (EC 3.1.3.27), encoded by ERR2221162.contigs.RAST.CDS.1326 or ERR2221162.contigs.RAST.CDS.3623.
- CDP-1,2-diisotetradecanoylglycerol (12-methyl-tridecanoyl, iso-C14) + L-serine -> CMP + H+ + Phosphatidylserine (12-methyl-tridecanoyl, iso-C14) in the cytosol. isotetradecanoyl-CDPdiacylglycerol-serine O-phosphatidyltransferase (EC 2.7.8.8), encoded by ERR2221162.contigs.RAST.CDS.1872.
- H+ + Phosphatidylserine (12-methyl-tridecanoyl, iso-C14) -> CO2 + Phosphatidylethanolamine (12-methyl-tridecanoyl, iso-C14) in the cytosol. isotetradecanoyl-phosphatidylserine decarboxylase (EC 4.1.1.65), encoded by ERR2221162.contigs.RAST.CDS.2986.
- Glycerol 3-phosphate + H+ + fa3coa,Iso-C15:0 CoA Isopentadecanoyl-CoA -> 1-isopentadecanoyl-sn-glycerol 3-phosphate (13-methyl-tetradecanoyl, iso-C15) + CoA in the cytosol. isopentadecanoyl-glycerol-3-phosphate O-acyltransferase (EC 2.3.1.15), encoded by ERR2221162.contigs.RAST.CDS.474 or (ERR2221162.contigs.RAST.CDS.2140 and ERR2221162.contigs.RAST.CDS.781).
- 1-isopentadecanoyl-sn-glycerol 3-phosphate (13-methyl-tetradecanoyl, iso-C15) + fa3coa,Iso-C15:0 CoA Isopentadecanoyl-CoA -> CoA + H+ + 1,2-diisopentadecanoyl-sn-glycerol 3-phosphate (13-methyl-tetradecanoyl, iso-C15) in the cytosol. isopentadecanoyl-1-acylglycerol-3-phosphate O-acyltransferase (EC 2.3.1.51), encoded by ERR2221162.contigs.RAST.CDS.742.
- CTP + H+ + 1,2-diisopentadecanoyl-sn-glycerol 3-phosphate (13-methyl-tetradecanoyl, iso-C15) -> CDP-1,2-diisopentadecanoylglycerol (13-methyl-tetradecanoyl, iso-C15) + Diphosphate in the cytosol. isopentadecanoyl-phosphatidate cytidylyltransferase (EC 2.7.7.41), encoded by ERR2221162.contigs.RAST.CDS.1395.
- CDP-1,2-diisopentadecanoylglycerol (13-methyl-tetradecanoyl, iso-C15) + Glycerol 3-phosphate -> CMP + H+ + Phosphatidylglycerophosphate (13-methyltetradecanoyl, iso-C15) in the cytosol. isopentadecanoyl-CDPdiacylglycerolsn-glycerol-3-phosphate 3-phosphatidyltransferase (EC 2.7.8.5), encoded by ERR2221162.contigs.RAST.CDS.1033.
- H2O + Phosphatidylglycerophosphate (13-methyltetradecanoyl, iso-C15) -> Phosphatidylglycerol (13-methyltetradecanoyl, iso-C15) + phosphate in the cytosol. isopentadecanoyl-Phosphatidylglycerophosphate phosphohydrolase (EC 3.1.3.27), encoded by ERR2221162.contigs.RAST.CDS.1326 or ERR2221162.contigs.RAST.CDS.3623.
- CDP-1,2-diisopentadecanoylglycerol (13-methyl-tetradecanoyl, iso-C15) + L-serine -> CMP + H+ + Phosphatidylserine (13-methyl-tetradecanoyl, iso-C15) in the cytosol. isopentadecanoyl-CDPdiacylglycerol-serine O-phosphatidyltransferase (EC 2.7.8.8), encoded by ERR2221162.contigs.RAST.CDS.1872.
- H+ + Phosphatidylserine (13-methyl-tetradecanoyl, iso-C15) -> CO2 + Phosphatidylethanolamine (13-methyl-tetradecanoyl, iso-C15) in the cytosol. isopentadecanoyl-phosphatidylserine decarboxylase (EC 4.1.1.65), encoded by ERR2221162.contigs.RAST.CDS.2986.
- Glycerol 3-phosphate + H+ + fa6coa,Iso-C16:0 CoA Isohexadecanoyl-CoA -> 1-isohexadecanoyl-sn-glycerol 3-phosphate (14-methyl-pentadecanoyl, iso-C16) + CoA in the cytosol. isohexadecanoyl-glycerol-3-phosphate O-acyltransferase (EC 2.3.1.15), encoded by ERR2221162.contigs.RAST.CDS.474 or (ERR2221162.contigs.RAST.CDS.2140 and ERR2221162.contigs.RAST.CDS.781).
- 1-isohexadecanoyl-sn-glycerol 3-phosphate (14-methyl-pentadecanoyl, iso-C16) + fa6coa,Iso-C16:0 CoA Isohexadecanoyl-CoA -> CoA + H+ + 1,2-diisohexadecanoyl-sn-glycerol 3-phosphate (14-methyl-pentadecanoyl, iso-C16) in the cytosol. isohexadecanoyl-1-acylglycerol-3-phosphate O-acyltransferase (EC 2.3.1.51), encoded by ERR2221162.contigs.RAST.CDS.742.
- CTP + H+ + 1,2-diisohexadecanoyl-sn-glycerol 3-phosphate (14-methyl-pentadecanoyl, iso-C16) -> CDP-1,2-diisohexadecanoylglycerol (14-methyl-pentadecanoyl, iso-C16) + Diphosphate in the cytosol. isohexadecanoyl-phosphatidate cytidylyltransferase (EC 2.7.7.41), encoded by ERR2221162.contigs.RAST.CDS.1395.
- CDP-1,2-diisohexadecanoylglycerol (14-methyl-pentadecanoyl, iso-C16) + Glycerol 3-phosphate -> CMP + H+ + Phosphatidylglycerophosphate (14-methylpentadecanoyl, iso-C16) in the cytosol. isohexadecanoyl-CDPdiacylglycerolsn-glycerol-3-phosphate 3-phosphatidyltransferase (EC 2.7.8.5), encoded by ERR2221162.contigs.RAST.CDS.1033.
- H2O + Phosphatidylglycerophosphate (14-methylpentadecanoyl, iso-C16) -> Phosphatidylglycerol (14-methylpentadecanoyl, iso-C16) + phosphate in the cytosol. isohexadecanoyl-Phosphatidylglycerophosphate phosphohydrolase (EC 3.1.3.27), encoded by ERR2221162.contigs.RAST.CDS.1326 or ERR2221162.contigs.RAST.CDS.3623.
- CDP-1,2-diisohexadecanoylglycerol (14-methyl-pentadecanoyl, iso-C16) + L-serine -> CMP + H+ + Phosphatidylserine (14-methyl-pentadecanoyl, iso-C16) in the cytosol. isohexadecanoyl-CDPdiacylglycerol-serine O-phosphatidyltransferase (EC 2.7.8.8), encoded by ERR2221162.contigs.RAST.CDS.1872.
- H+ + Phosphatidylserine (14-methyl-pentadecanoyl, iso-C16) -> CO2 + Phosphatidylethanolamine (14-methyl-pentadecanoyl, iso-C16) in the cytosol. isohexadecanoyl-phosphatidylserine decarboxylase (EC 4.1.1.65), encoded by ERR2221162.contigs.RAST.CDS.2986.
- Glycerol 3-phosphate + fa11coa, Iso-C17:0 CoA Isoheptadecanoyl-CoA -> 1-isoheptadecanoyl-sn-glycerol 3-phosphate (15-methyl-hexadecanoyl, iso-C17) + CoA in the cytosol. isoheptadecanoyl-glycerol-3-phosphate O-acyltransferase (EC 2.3.1.15), encoded by ERR2221162.contigs.RAST.CDS.474 or (ERR2221162.contigs.RAST.CDS.2140 and ERR2221162.contigs.RAST.CDS.781).
- 1-isoheptadecanoyl-sn-glycerol 3-phosphate (15-methyl-hexadecanoyl, iso-C17) + fa11coa, Iso-C17:0 CoA Isoheptadecanoyl-CoA -> CoA + 1,2-diisoheptadecanoyl-sn-glycerol 3-phosphate (15-methyl-hexadecanoyl, iso-C17) in the cytosol. isoheptadecanoyl-1-acylglycerol-3-phosphate O-acyltransferase (EC 2.3.1.51), encoded by ERR2221162.contigs.RAST.CDS.742.
- CTP + H+ + 1,2-diisoheptadecanoyl-sn-glycerol 3-phosphate (15-methyl-hexadecanoyl, iso-C17) -> CDP-1,2-diisoheptadecanoylglycerol (15-methyl-hexadecanoyl, iso-C17) + Diphosphate in the cytosol. isoheptadecanoyl-phosphatidate cytidylyltransferase (EC 2.7.7.41), encoded by ERR2221162.contigs.RAST.CDS.1395.
- CDP-1,2-diisoheptadecanoylglycerol (15-methyl-hexadecanoyl, iso-C17) + Glycerol 3-phosphate -> CMP + H+ + Phosphatidylglycerophosphate (15-methyl-hexadecanoyl, iso-C17) in the cytosol. isoheptadecanoyl-CDPdiacylglycerolsn-glycerol-3-phosphate 3-phosphatidyltransferase (EC 2.7.8.5), encoded by ERR2221162.contigs.RAST.CDS.1033.
- H2O + Phosphatidylglycerophosphate (15-methyl-hexadecanoyl, iso-C17) -> Phosphatidylglycerol (15-methyl-hexadecanoyl, iso-C17) + phosphate in the cytosol. isoheptadecanoyl-Phosphatidylglycerophosphate phosphohydrolase (EC 3.1.3.27), encoded by ERR2221162.contigs.RAST.CDS.1326 or ERR2221162.contigs.RAST.CDS.3623.
- CDP-1,2-diisoheptadecanoylglycerol (15-methyl-hexadecanoyl, iso-C17) + L-serine -> CMP + H+ + Phosphatidylserine (15-methyl-hexadecanoyl, iso-C17) in the cytosol. isoheptadecanoyl-CDPdiacylglycerol-serine O-phosphatidyltransferase (EC 2.7.8.8), encoded by ERR2221162.contigs.RAST.CDS.1872.
- H+ + Phosphatidylserine (15-methyl-hexadecanoyl, iso-C17) -> CO2 + Phosphatidylethanolamine (15-methyl-hexadecanoyl, iso-C17) in the cytosol. isoheptadecanoyl-phosphatidylserine decarboxylase (EC 4.1.1.65), encoded by ERR2221162.contigs.RAST.CDS.2986.
- CTP + Glycerol 3-phosphate + H+ -> CDPglycerol + Diphosphate in the cytosol. glycerol-3-phosphate cytidylyltransferase (EC 2.7.7.39), encoded by ERR2221162.contigs.RAST.CDS.3831.
- Glycerol 3-phosphate + NADP+ -> Dihydroxyacetone phosphate + H+ + NADPH in the cytosol. glycerol-3-phosphate dehydrogenase (NADP) (EC 1.1.1.94), encoded by ERR2221162.contigs.RAST.CDS.3942.
- Glycerol 3-phosphate + Ubiquinone-8 -> Dihydroxyacetone phosphate + Ubiquinol-8 in the cytosol. glycerol-3-phosphate dehydrogenase (ubiquinone-8) (EC 1.1.99.5), encoded by ERR2221162.contigs.RAST.CDS.90 or (ERR2221162.contigs.RAST.CDS.4513 and ERR2221162.contigs.RAST.CDS.4512).
- Glycerol 3-phosphate + Menaquinone 8 -> Dihydroxyacetone phosphate + Menaquinol 8 in the cytosol. glycerol-3-phosphate dehydrogenase (menaquinone-8) (EC 1.1.99.5), encoded by ERR2221162.contigs.RAST.CDS.90 or (ERR2221162.contigs.RAST.CDS.4512 and ERR2221162.contigs.RAST.CDS.4513).
- 2-Demethylmenaquinone 8 + Glycerol 3-phosphate -> 2-Demethylmenaquinol 8 + Dihydroxyacetone phosphate in the cytosol. glycerol-3-phosphate dehydrogenase (demethylmenaquinone-8) (EC 1.1.99.5), encoded by ERR2221162.contigs.RAST.CDS.90 or (ERR2221162.contigs.RAST.CDS.4512 and ERR2221162.contigs.RAST.CDS.4513).
- FAD + Glycerol 3-phosphate -> Dihydroxyacetone phosphate + FADH2 in the cytosol. glycerol 3 phosphate dehydrogenase FAD irreversible, encoded by ERR2221162.contigs.RAST.CDS.4513 or ERR2221162.contigs.RAST.CDS.90 or ERR2221162.contigs.RAST.CDS.4512.
- CDP-1,2-ditetradecanoylglycerol + L-serine -> CMP + H+ + phosphatidylserine (ditetradecanoyl, n-C14:0) in the cytosol. Phosphatidylserine syntase (n-C14:0) (EC 2.7.8.8), encoded by ERR2221162.contigs.RAST.CDS.1872.
- H+ + phosphatidylserine (ditetradecanoyl, n-C14:0) -> CO2 + phosphatidylethanolamine (ditetradecanoyl, n-C14:0) in the cytosol. Phosphatidylserine decarboxylase (n-C14:0) (EC 4.1.1.65), encoded by ERR2221162.contigs.RAST.CDS.2986.
- 1,2-Diacyl-sn-glycerol (didodecanoyl, n-C12:0) + ATP -> ADP + H+ + 1,2-didodecanoyl-sn-glycerol 3-phosphate in the cytosol. diacylglycerol kinase (n-C12:0) (EC 2.7.1.107), encoded by ERR2221162.contigs.RAST.CDS.475.
- 1,2-Diacyl-sn-glycerol (ditetradecanoyl, n-C14:0) + ATP -> ADP + H+ + 1,2-ditetradecanoyl-sn-glycerol 3-phosphate in the cytosol. diacylglycerol kinase (n-C14:0) (EC 2.7.1.107), encoded by ERR2221162.contigs.RAST.CDS.475.
- 1,2-Diacyl-sn-glycerol (ditetradec-7-enoyl, n-C14:1) + ATP -> ADP + H+ + 1,2-ditetradec-7-enoyl-sn-glycerol 3-phosphate in the cytosol. diacylglycerol kinase (n-C14:1) (EC 2.7.1.107), encoded by ERR2221162.contigs.RAST.CDS.475.
- 1,2-Diacyl-sn-glycerol (dihexadecanoyl, n-C16:0) + ATP -> ADP + H+ + 1,2-dihexadecanoyl-sn-glycerol 3-phosphate in the cytosol. diacylglycerol kinase (n-C16:0) (EC 2.7.1.107), encoded by ERR2221162.contigs.RAST.CDS.475.
- 1,2-Diacyl-sn-glycerol (dihexadec-9-enoyl, n-C16:1) + ATP -> ADP + H+ + 1,2-dihexadec-9-enoyl-sn-glycerol 3-phosphate in the cytosol. diacylglycerol kinase (n-C16:1) (EC 2.7.1.107), encoded by ERR2221162.contigs.RAST.CDS.475.
- 1,2-Diacyl-sn-glycerol (dioctadecanoyl, n-C18:0) + ATP -> ADP + H+ + 1,2-dioctadecanoyl-sn-glycerol 3-phosphate in the cytosol. diacylglycerol kinase (n-C18:0) (EC 2.7.1.107), encoded by ERR2221162.contigs.RAST.CDS.475.
- 1,2-Diacyl-sn-glycerol (dioctadec-11-enoyl, n-C18:1) + ATP -> ADP + H+ + 1,2-dioctadec-11-enoyl-sn-glycerol 3-phosphate in the cytosol. diacylglycerol kinase (n-C18:1) (EC 2.7.1.107), encoded by ERR2221162.contigs.RAST.CDS.475.
- sn-Glycero-3-phosphocholine + H2O -> Choline + Glycerol 3-phosphate + H+ in the cytosol. Glycerophosphodiester Phosphodiesterase (Glycerophosphocholine) (EC 3.1.4.2, 3.1.4.46), encoded by ERR2221162.contigs.RAST.CDS.176.
- 1,2-Dianteisoheptadecanoyl-sn-glycerol + ATP -> ADP + H+ + 1,2-dianteisoheptadecanoyl-sn-glycerol 3-phosphate (14-methyl-hexadecanoyl, anteiso-C17) in the cytosol. anteisoheptadecanoyl-Diacylglycerol kinase (EC 2.7.1.107), encoded by ERR2221162.contigs.RAST.CDS.475.
- 1,2-Dianteisopentadecanoyl-sn-glycerol + ATP -> ADP + H+ + 1,2-dianteisopentadecanoyl-sn-glycerol 3-phosphate (12-methyl-tetradecanoyl, anteiso-C15) in the cytosol. anteisopentadecanoyl-Diacylglycerol kinase (EC 2.7.1.107), encoded by ERR2221162.contigs.RAST.CDS.475.
- 1,2-Diisoheptadecanoyl-sn-glycerol + ATP -> ADP + H+ + 1,2-diisoheptadecanoyl-sn-glycerol 3-phosphate (15-methyl-hexadecanoyl, iso-C17) in the cytosol. isoheptadecanoyl-Diacylglycerol kinase (EC 2.7.1.107), encoded by ERR2221162.contigs.RAST.CDS.475.
- 1,2-Diisohexadecanoyl-sn-glycerol + ATP -> ADP + H+ + 1,2-diisohexadecanoyl-sn-glycerol 3-phosphate (14-methyl-pentadecanoyl, iso-C16) in the cytosol. isohexadecanoyl-Diacylglycerol kinase (EC 2.7.1.107), encoded by ERR2221162.contigs.RAST.CDS.475.
- 1,2-Diisopentadecanoyl-sn-glycerol + ATP -> ADP + H+ + 1,2-diisopentadecanoyl-sn-glycerol 3-phosphate (13-methyl-tetradecanoyl, iso-C15) in the cytosol. isopentadecanoyl-Diacylglycerol kinase (EC 2.7.1.107), encoded by ERR2221162.contigs.RAST.CDS.475.
- 1,2-Diisotetradecanoyl-sn-glycerol + ATP -> ADP + H+ + 1,2-diisotetradecanoyl-sn-glycerol 3-phosphate (12-methyl-tridecanoyl, iso-C14) in the cytosol. isotetradecanoyl-Diacylglycerol kinase (EC 2.7.1.107), encoded by ERR2221162.contigs.RAST.CDS.475.
- 1-Acyl-sn-glycero-3-phosphoethanolamine (n-C12:0) + H2O -> laurate + sn-Glycero-3-phosphoethanolamine + H+ in the cytosol. Lysophospholipase L1 (2-acylglycerophosphoethanolamine, n-C12:0) (EC 3.1.1.5), encoded by ERR2221162.contigs.RAST.CDS.2493.
- sn-Glycero-3-phosphoethanolamine + H2O -> Ethanolamine + Glycerol 3-phosphate + H+ in the cytosol. Glycerophosphodiester phosphodiesterase (Glycerophosphoethanolamine) (EC 3.1.4.46), encoded by ERR2221162.contigs.RAST.CDS.176.
- 1-Acyl-sn-glycero-3-phosphoethanolamine (n-C14:0) + H2O -> sn-Glycero-3-phosphoethanolamine + H+ + tetradecanoate (n-C14:0) in the cytosol. Lysophospholipase L1 (2-acylglycerophosphoethanolamine, n-C14:0) (EC 3.1.1.5), encoded by ERR2221162.contigs.RAST.CDS.2493.
- 1-Acyl-sn-glycero-3-phosphoethanolamine (n-C14:1) + H2O -> sn-Glycero-3-phosphoethanolamine + H+ + tetradecenoate (n-C14:1) in the cytosol. Lysophospholipase L1 (2-acylglycerophosphoethanolamine, n-C14:1) (EC 3.1.1.5), encoded by ERR2221162.contigs.RAST.CDS.2493.
- 1-Acyl-sn-glycero-3-phosphoethanolamine (n-C16:0) + H2O -> sn-Glycero-3-phosphoethanolamine + H+ + Hexadecanoate (n-C16:0) in the cytosol. Lysophospholipase L1 (2-acylglycerophosphoethanolamine, n-C16:0) (EC 3.1.1.5), encoded by ERR2221162.contigs.RAST.CDS.2493.
- 1-Acyl-sn-glycero-3-phosphoethanolamine (n-C16:1) + H2O -> sn-Glycero-3-phosphoethanolamine + H+ + Hexadecenoate (n-C16:1) in the cytosol. Lysophospholipase L1 (2-acylglycerophosphoethanolamine, n-C16:1) (EC 3.1.1.5), encoded by ERR2221162.contigs.RAST.CDS.2493.
- 1-Acyl-sn-glycero-3-phosphoethanolamine (n-C18:0) + H2O -> sn-Glycero-3-phosphoethanolamine + H+ + octadecanoate (n-C18:0) in the cytosol. Lysophospholipase L1 (2-acylglycerophosphoethanolamine, n-C18:0) (EC 3.1.1.5), encoded by ERR2221162.contigs.RAST.CDS.2493.
- 1-Acyl-sn-glycero-3-phosphoethanolamine (n-C18:1) + H2O -> sn-Glycero-3-phosphoethanolamine + H+ + octadecenoate (n-C18:1) in the cytosol. Lysophospholipase L1 (2-acylglycerophosphoethanolamine, n-C18:1) (EC 3.1.1.5), encoded by ERR2221162.contigs.RAST.CDS.2493.
- 1-Acyl-sn-glycero-3-phosphoglycerol (n-C12:0) + H2O -> laurate + Glycerophosphoglycerol + H+ in the cytosol. Lysophospholipase L1 (2-acylglycerophosphoglycerol, n-C12:0) (EC 3.1.1.5), encoded by ERR2221162.contigs.RAST.CDS.2493.
- Glycerophosphoglycerol + H2O -> Glycerol 3-phosphate + Glycerol + H+ in the cytosol. Glycerophosphodiester phosphodiesterase (Glycerophosphoglycerol) (EC 3.1.4.46), encoded by ERR2221162.contigs.RAST.CDS.176.
- 1-Acyl-sn-glycero-3-phosphoglycerol (n-C14:0) + H2O -> Glycerophosphoglycerol + H+ + tetradecanoate (n-C14:0) in the cytosol. Lysophospholipase L1 (2-acylglycerophosphoglycerol, n-C14:0) (EC 3.1.1.5), encoded by ERR2221162.contigs.RAST.CDS.2493.
- 1-Acyl-sn-glycero-3-phosphoglycerol (n-C14:1) + H2O -> Glycerophosphoglycerol + H+ + tetradecenoate (n-C14:1) in the cytosol. Lysophospholipase L1 (2-acylglycerophosphoglycerol, n-C14:1) (EC 3.1.1.5), encoded by ERR2221162.contigs.RAST.CDS.2493.
- 1-Acyl-sn-glycero-3-phosphoglycerol (n-C16:0) + H2O -> Glycerophosphoglycerol + H+ + Hexadecanoate (n-C16:0) in the cytosol. Lysophospholipase L1 (2-acylglycerophosphoglycerol, n-C16:0) (EC 3.1.1.5), encoded by ERR2221162.contigs.RAST.CDS.2493.
- 1-Acyl-sn-glycero-3-phosphoglycerol (n-C16:1) + H2O -> Glycerophosphoglycerol + H+ + Hexadecenoate (n-C16:1) in the cytosol. Lysophospholipase L1 (2-acylglycerophosphoglycerol, n-C16:1) (EC 3.1.1.5), encoded by ERR2221162.contigs.RAST.CDS.2493.
- 1-Acyl-sn-glycero-3-phosphoglycerol (n-C18:0) + H2O -> Glycerophosphoglycerol + H+ + octadecanoate (n-C18:0) in the cytosol. Lysophospholipase L1 (2-acylglycerophosphoglycerol, n-C18:0) (EC 3.1.1.5), encoded by ERR2221162.contigs.RAST.CDS.2493.
- 1-Acyl-sn-glycero-3-phosphoglycerol (n-C18:1) + H2O -> Glycerophosphoglycerol + H+ + octadecenoate (n-C18:1) in the cytosol. Lysophospholipase L1 (2-acylglycerophosphoglycerol, n-C18:1) (EC 3.1.1.5), encoded by ERR2221162.contigs.RAST.CDS.2493.
- 2-dodecanoyl-sn-glycerol 3-phosphate + H2O -> laurate + Glycerol 3-phosphate + 2 H+ in the cytosol. Lysophospholipase L2 (2-acylglycerophosphotidate, n-C12:0) (EC 3.1.1.5), encoded by ERR2221162.contigs.RAST.CDS.2493.
- 2-tetradecanoyl-sn-glycerol 3-phosphate + H2O -> Glycerol 3-phosphate + 2 H+ + tetradecanoate (n-C14:0) in the cytosol. Lysophospholipase L2 (2-acylglycerophosphotidate, n-C14:0) (EC 3.1.1.5), encoded by ERR2221162.contigs.RAST.CDS.2493.
- 2-tetradec-7-enoyl-sn-glycerol 3-phosphate + H2O -> Glycerol 3-phosphate + 2 H+ + tetradecenoate (n-C14:1) in the cytosol. Lysophospholipase L2 (2-acylglycerophosphotidate, n-C14:1) (EC 3.1.1.5), encoded by ERR2221162.contigs.RAST.CDS.2493.
- 2-hexadecanoyl-sn-glycerol 3-phosphate + H2O -> Glycerol 3-phosphate + 2 H+ + Hexadecanoate (n-C16:0) in the cytosol. Lysophospholipase L2 (2-acylglycerophosphotidate, n-C16:0) (EC 3.1.1.5), encoded by ERR2221162.contigs.RAST.CDS.2493.
- 2-hexadec-9-enoyl-sn-glycerol 3-phosphate + H2O -> Glycerol 3-phosphate + 2 H+ + Hexadecenoate (n-C16:1) in the cytosol. Lysophospholipase L2 (2-acylglycerophosphotidate, n-C16:1) (EC 3.1.1.5), encoded by ERR2221162.contigs.RAST.CDS.2493.
- 2-octadecanoyl-sn-glycerol 3-phosphate + H2O -> Glycerol 3-phosphate + 2 H+ + octadecanoate (n-C18:0) in the cytosol. Lysophospholipase L2 (2-acylglycerophosphotidate, n-C18:0) (EC 3.1.1.5), encoded by ERR2221162.contigs.RAST.CDS.2493.
- 2-octadec-11-enoyl-sn-glycerol 3-phosphate + H2O -> Glycerol 3-phosphate + 2 H+ + octadecenoate (n-C18:1) in the cytosol. Lysophospholipase L2 (2-acylglycerophosphotidate, n-C18:1) (EC 3.1.1.5), encoded by ERR2221162.contigs.RAST.CDS.2493.
- 2-Acyl-sn-glycero-3-phosphoethanolamine (n-C12:0) + H2O -> laurate + sn-Glycero-3-phosphoethanolamine + H+ in the cytosol. Lysophospholipase L2 (2-acylglycerophosphoethanolamine, n-C12:0) (EC 3.1.1.5), encoded by ERR2221162.contigs.RAST.CDS.2493.
- 2-Acyl-sn-glycero-3-phosphoethanolamine (n-C14:0) + H2O -> sn-Glycero-3-phosphoethanolamine + H+ + tetradecanoate (n-C14:0) in the cytosol. Lysophospholipase L2 (2-acylglycerophosphoethanolamine, n-C14:0) (EC 3.1.1.5), encoded by ERR2221162.contigs.RAST.CDS.2493.
- 2-Acyl-sn-glycero-3-phosphoethanolamine (n-C14:1) + H2O -> sn-Glycero-3-phosphoethanolamine + H+ + tetradecenoate (n-C14:1) in the cytosol. Lysophospholipase L2 (2-acylglycerophosphoethanolamine, n-C14:1) (EC 3.1.1.5), encoded by ERR2221162.contigs.RAST.CDS.2493.
- 2-Acyl-sn-glycero-3-phosphoethanolamine (n-C16:0) + H2O -> sn-Glycero-3-phosphoethanolamine + H+ + Hexadecanoate (n-C16:0) in the cytosol. Lysophospholipase L2 (2-acylglycerophosphoethanolamine, n-C16:0) (EC 3.1.1.5), encoded by ERR2221162.contigs.RAST.CDS.2493.
- 2-Acyl-sn-glycero-3-phosphoethanolamine (n-C16:1) + H2O -> sn-Glycero-3-phosphoethanolamine + H+ + Hexadecenoate (n-C16:1) in the cytosol. Lysophospholipase L2 (2-acylglycerophosphoethanolamine, n-C16:1) (EC 3.1.1.5), encoded by ERR2221162.contigs.RAST.CDS.2493.
- 2-Acyl-sn-glycero-3-phosphoethanolamine (n-C18:0) + H2O -> sn-Glycero-3-phosphoethanolamine + H+ + octadecanoate (n-C18:0) in the cytosol. Lysophospholipase L2 (2-acylglycerophosphoethanolamine, n-C18:0) (EC 3.1.1.5), encoded by ERR2221162.contigs.RAST.CDS.2493.
- 2-Acyl-sn-glycero-3-phosphoethanolamine (n-C18:1) + H2O -> sn-Glycero-3-phosphoethanolamine + H+ + octadecenoate (n-C18:1) in the cytosol. Lysophospholipase L2 (2-acylglycerophosphoethanolamine, n-C18:1) (EC 3.1.1.5), encoded by ERR2221162.contigs.RAST.CDS.2493.
- 2-Acyl-sn-glycero-3-phosphoglycerol (n-C12:0) + H2O -> laurate + Glycerophosphoglycerol + H+ in the cytosol. Lysophospholipase L2 (2-acylglycerophosphoglycerol, n-C12:0) (EC 3.1.1.5), encoded by ERR2221162.contigs.RAST.CDS.2493.
- 2-Acyl-sn-glycero-3-phosphoglycerol (n-C14:0) + H2O -> Glycerophosphoglycerol + H+ + tetradecanoate (n-C14:0) in the cytosol. Lysophospholipase L2 (2-acylglycerophosphoglycerol, n-C14:0) (EC 3.1.1.5), encoded by ERR2221162.contigs.RAST.CDS.2493.
- 2-Acyl-sn-glycero-3-phosphoglycerol (n-C14:1) + H2O -> Glycerophosphoglycerol + H+ + tetradecenoate (n-C14:1) in the cytosol. Lysophospholipase L2 (2-acylglycerophosphoglycerol, n-C14:1) (EC 3.1.1.5), encoded by ERR2221162.contigs.RAST.CDS.2493.
- 2-Acyl-sn-glycero-3-phosphoglycerol (n-C16:0) + H2O -> Glycerophosphoglycerol + H+ + Hexadecanoate (n-C16:0) in the cytosol. Lysophospholipase L2 (2-acylglycerophosphoglycerol, n-C16:0) (EC 3.1.1.5), encoded by ERR2221162.contigs.RAST.CDS.2493.
- 2-Acyl-sn-glycero-3-phosphoglycerol (n-C16:1) + H2O -> Glycerophosphoglycerol + H+ + Hexadecenoate (n-C16:1) in the cytosol. Lysophospholipase L2 (2-acylglycerophosphoglycerol, n-C16:1) (EC 3.1.1.5), encoded by ERR2221162.contigs.RAST.CDS.2493.
- 2-Acyl-sn-glycero-3-phosphoglycerol (n-C18:0) + H2O -> Glycerophosphoglycerol + H+ + octadecanoate (n-C18:0) in the cytosol. Lysophospholipase L2 (2-acylglycerophosphoglycerol, n-C18:0) (EC 3.1.1.5), encoded by ERR2221162.contigs.RAST.CDS.2493.
- 2-Acyl-sn-glycero-3-phosphoglycerol (n-C18:1) + H2O -> Glycerophosphoglycerol + H+ + octadecenoate (n-C18:1) in the cytosol. Lysophospholipase L2 (2-acylglycerophosphoglycerol, n-C18:1) (EC 3.1.1.5), encoded by ERR2221162.contigs.RAST.CDS.2493.

Subsystem: Glycerophospholipid metabolism